Salmonella enterica subsp. enterica serovar Enteritidis str. EC20120774

Carbohydrate-active enzymes of this genome, by CAZy family (locus or protein name [GenBank protein]).
Taxonomy ID: 1412612
Lineage: cellular organisms; Bacteria; Pseudomonadati; Pseudomonadota; Gammaproteobacteria; Enterobacterales; Enterobacteriaceae; Salmonella; Salmonella enterica; Salmonella enterica subsp. enterica; Salmonella enterica subsp. enterica serovar Enteritidis
Glycoside Hydrolases (GH) in 46 proteins; GlycosylTransferases (GT) in 43 proteins; Carbohydrate Esterases (CE) in 3 proteins; Carbohydrate-Binding Modules (CBM) in 12 proteins

GH1 (2): AV90_16505 [AHT77121.1]; AV90_20635 [AHT77823.1]
GH3 (2): AV90_12215 [AHT76392.1]; AV90_10640 [AHT76121.1]
GH4 (2): AV90_09980 [AHT76008.1]; AV90_23495 [AHT78286.1]
GH8 (1): AV90_19700 [AHT77665.1]
GH13 (4): AV90_24230 [AHT78415.1]; AV90_06070 [AHT75331.1]; AV90_19995 (MalS) [AHT77715.1]; AV90_08665 [AHT75773.1]
GH18+CBM5 (1): AV90_00095 [AHT74321.1]
GH19 (1): AV90_06720 (fragment) [AHT75442.1]
GH19+CBM73 (1): AV90_01360 [AHT74542.1]
GH23 (5): AV90_25025 [AHT78535.1]; AV90_14485 [AHT76768.1]; AV90_07165 (EmtA) [AHT75516.1]; AV90_15510 [AHT76944.1]; AV90_16880 (MltC) [AHT77183.1]
GH23+CBM50+CBM50 (1): AV90_01500 (MltD) [AHT74564.1]
GH24 (2): AV90_19625 (fragment) [AHT77653.1]; AV90_06630 [AHT75429.1]
GH31 (3): AV90_00230 [AHT74344.1]; AV90_21970 [AHT78038.1]; AV90_20465 [AHT77801.1]
GH33 (1): AV90_10390 [AHT76081.1]
GH37 (2): AV90_19615 (TreF) [AHT77651.1]; AV90_07180 (TreA) [AHT75519.1]
GH43 (1): AV90_00875 [AHT74454.1]
GH73 (2): AV90_10795 (FlgJ) [AHT76149.1]; AV90_19985 [AHT77714.1]
GH77 (1): AV90_19140 (MalQ) [AHT77564.1]
GH102 (1): AV90_16145 (MltA) [AHT77059.1]
GH103 (1): AV90_15255 [AHT76896.1]
GH105 (1): AV90_06355 [AHT75378.1]
GH108 (2): AV90_08120 [AHT75674.1]; AV90_00085 [AHT74319.1]
GH127 (1): AV90_20075 [AHT77730.1]
GH186 (2): AV90_10975 (MdoG) [AHT76181.1]; AV90_08310 (MdoD) [AHT75708.1]
GHnc (1): AV90_20755 [AHT77842.1]
GT1 (1): AV90_14915 [AHT76842.1]
GT2 (10): AV90_19710 (BcsA) [AHT77667.1]; AV90_20245 [AHT77760.1]; AV90_11790 [AHT76314.1]; AV90_11940 [AHT76343.1]; AV90_10970 [AHT76180.1]; AV90_03010 [AHT74830.1]; AV90_12885 [AHT76504.1]; AV90_11780 [AHT76312.1]; AV90_11920 [AHT76339.1]; AV90_13450 (short fragment) [AHT76600.1]
GT4 (6): AV90_11895 [AHT76334.1]; AV90_20305 [AHT77772.1]; AV90_11785 [AHT76313.1]; AV90_20320 [AHT77775.1]; AV90_20280 [AHT77767.1]; AV90_11865 [AHT76328.1]
GT5 (1): AV90_19245 (GlgA) [AHT77585.1]
GT8 (2): AV90_20295 [AHT77770.1]; AV90_20300 [AHT77771.1]
GT9 (3): AV90_20325 [AHT77776.1]; AV90_20270 [AHT77765.1]; AV90_20265 [AHT77764.1]
GT19 (1): AV90_01340 (LpxB) [AHT74538.1]
GT20 (1): AV90_06260 [AHT75362.1]
GT26 (1): AV90_21450 [AHT77961.1]
GT28 (1): AV90_00755 (MurG) [AHT74432.1]
GT30 (1): AV90_20330 [AHT77777.1]
GT35 (2): AV90_19240 [AHT77584.1]; AV90_19145 [AHT77565.1]
GT51 (4): AV90_18075 (MtgA) [AHT77385.1]; AV90_14270 [AHT76732.1]; AV90_19025 (MrcA) [AHT77544.1]; AV90_01125 (MrcB) [AHT74497.1]
GT56 (1): AV90_21440 [AHT77959.1]
GT73 (1): AV90_20285 [AHT77768.1]
GT83 (1): AV90_12900 (ArnT) [AHT76507.1]
GT119 (2): AV90_00750 [AHT74431.1]; AV90_03425 [AHT74903.1]
GT120 (1): AV90_21445 [AHT77960.1]
GT121 (1): AV90_20275 [AHT77766.1]
GTnc (2): AV90_11930 [AHT76341.1]; AV90_22770 [AHT78168.1]
CE8 (1): AV90_04205 [AHT75023.1]
CE9 (1): AV90_03680 (NagA) [AHT74939.1]
CE11 (1): AV90_00785 (LpxC) [AHT74438.1]
CBM34+GH13 (1): AV90_02175 [AHT74680.1]
CBM48+GH13 (4): AV90_08670 [AHT75774.1]; AV90_08660 [AHT75772.1]; AV90_19255 [AHT77587.1]; AV90_19260 [AHT77588.1]
CBM50 (4): AV90_06465 [AHT75399.1]; AV90_15755 (NlpD) [AHT76990.1]; AV90_16430 [AHT77107.1]; AV90_15035 [AHT76863.1]